Protein homeostasis > autophagy
Actinidia chinensis, MapMan bin assignment (PLAZA 5.0)

Identifier: 19.3
Parent bin: Protein homeostasis
Child terms with annotated genes: Protein homeostasis > autophagy > initiation complex (10); Protein homeostasis > autophagy > nucleation complexes (10); Protein homeostasis > autophagy > phagophore expansion (58)

Protein homeostasis > autophagy > initiation complex (10):
- Actinidia13825
- Actinidia09823
- Actinidia20936
- Actinidia36514
- Actinidia06659
- Actinidia08723
- Actinidia34290
- Actinidia24369
- Actinidia12070
- Actinidia06657

Protein homeostasis > autophagy > nucleation complexes (10):
- Actinidia04471
- Actinidia08434
- Actinidia10133
- Actinidia11419
- Actinidia15052
- Actinidia17515
- Actinidia20236
- Actinidia29571
- Actinidia33165
- Actinidia39240

Protein homeostasis > autophagy > phagophore expansion (58):
Actinidia29724, Actinidia36638, Actinidia35352, Actinidia38627, Actinidia02837, Actinidia06391, Actinidia18727, Actinidia20895, Actinidia09154, Actinidia12956, Actinidia02037, Actinidia30897, Actinidia05090, Actinidia26028, Actinidia24796, Actinidia18792, Actinidia12188, Actinidia05734, Actinidia25060, Actinidia40417, Actinidia31643, Actinidia08960, Actinidia07777, Actinidia01047, Actinidia01016,
Actinidia23803, Actinidia28407, Actinidia29462, Actinidia10041, Actinidia11133, Actinidia35220, Actinidia17164, Actinidia08033, Actinidia35314, Actinidia26910, Actinidia00447, Actinidia16803, Actinidia00446, Actinidia11854, Actinidia24986, Actinidia27752, Actinidia37468, Actinidia11916, Actinidia14527, Actinidia02119, Actinidia29461, Actinidia24597, Actinidia36765, Actinidia21355, Actinidia12423,
Actinidia10974, Actinidia13631, Actinidia05511, Actinidia13591, Actinidia36704, Actinidia05200, Actinidia12891, Actinidia24864
